DIBOA-glucoside biosynthesis

Organism: Zea mays M37W
Source: MaizeGDB_E2P2_M37W E2P2 pathway table (computationally predicted pathway/genome database)

Reactions in order:
1. (1S,2R)-1-C-(indol-3-yl)glycerol 3-phosphate => indole + D-glyceraldehyde 3-phosphate (EC 4.1.2.8; RXN0-2381)
   enzyme: indole-3-glycerol-phosphate lyase, encoded by Zm00032ab063190, Zm00032ab063200, Zm00032ab063210, Zm00032ab170440, Zm00032ab314380
2. indole + dioxygen + a reduced [NADPH-hemoprotein reductase] => indolin-2-one + an oxidized [NADPH-hemoprotein reductase] + H2O (EC 1.14.14.153; RXN-6681)
   no enzyme is linked to this step in the database
3. indolin-2-one + dioxygen + a reduced [NADPH-hemoprotein reductase] => 3-hydroxyindolin-2-one + an oxidized [NADPH-hemoprotein reductase] + H2O (EC 1.14.14.157; RXN-6682)
   no enzyme is linked to this step in the database
4. 3-hydroxyindolin-2-one + dioxygen + a reduced [NADPH-hemoprotein reductase] => HBOA + an oxidized [NADPH-hemoprotein reductase] + H2O (EC 1.14.14.109; RXN-6683)
   no enzyme is linked to this step in the database
5. HBOA + dioxygen + a reduced [NADPH-hemoprotein reductase] => DIBOA + an oxidized [NADPH-hemoprotein reductase] + H2O + H+ (EC 1.14.14.110; RXN-6684)
   no enzyme is linked to this step in the database
6. UDP-α-D-glucose + DIBOA => DIBOA-β-D-glucoside + UDP (EC 2.4.1.202; RXN-7021)
   enzyme: 2,4-dihydroxy-7-methoxy-2H-1,4-benzoxazin-3(4H)-one 2-D-glucosyltransferase, encoded by Zm00032ab034290, Zm00032ab065540, Zm00032ab098350, Zm00032ab100280, Zm00032ab100290, Zm00032ab170430, Zm00032ab308640, Zm00032ab316980, Zm00032ab316990, Zm00032ab317000, Zm00032ab317050, Zm00032ab317100

Genes (17): Zm00032ab063190, Zm00032ab063200, Zm00032ab063210, Zm00032ab170440, Zm00032ab314380, Zm00032ab034290, Zm00032ab065540, Zm00032ab098350, Zm00032ab100280, Zm00032ab100290, Zm00032ab170430, Zm00032ab308640, Zm00032ab316980, Zm00032ab316990, Zm00032ab317000, Zm00032ab317050, Zm00032ab317100

Identifier: PWY-6949
Synonyms: DIBOA biosynthesis; DIBOA-Glc biosynthesis
Pathway class: Phytoalexin Biosynthesis
Linked pathways: DIMBOA-glucoside biosynthesis
Expected taxonomic range: Magnoliopsida
Expected taxonomic range: Magnoliopsida
References: PMID 11556781, 10385992, 12620350, 9235894, 18192444, 19577780, 10804466, 12239364

Summary (from the reference record of this pathway):
General Background Benzoxazinoids were identified in the early 1960s as secondary metabolites of the grasses (including the major agricultural crops maize (Zea mays), wheat (Triticum aestivum), and rye (Secale cereale)) that function as natural pesticides and exhibit allelopathic properties [PMID 10804466]. Benzoxazinoids are synthesized in two subfamilies of the Poaceae and sporadically in single species of the dicots [PMID 19577780]. They play an important role in defense against pests such as insects, pathogenic fungi and bacteria. The most common benzoxazinoids are DIBOA and DIMBOA. Since the aglycone benzoxazinoids are autotoxic, they are stored in glucosylated forms that have reduced chemical reactivity [PMID 10804466]. The glucosides are stored in the vacuoles [PMID 12239364]. This allows the plants to store the toxic compounds in anticipation of pathogen attacks, prompting the suggestion to name these compounds "phytoanticipins". About This Pathway The synthesis of benzoxazinoids starts with the cleavage of indole-3-glycerol phosphate (an intermediate in tryptophan biosynthesis) to form indole. Indole is a volatile compound and can be used, in conjunction with several terpenoids, to form cocktails of volatile products that are used in parasitic defense [PMID 11556781]. However, indole can be directed to the pathway described here, where is it converted into benzoxazinoids by a series of cytochrome P450-dependent monooxygenases. In successive reactions catalyzed by Bx2, Bx3, Bx4 and Bx5 four oxygen atoms are introduced into the indole moiety, producing DIBOA, whichis glucosylated by the enzymes Bx8 and Bx9, forming DIBOA-β-D-glucoside. DIBOA is the main benzoxazinoid in barley. Some plants, like maize, continue by modifying DIBOA-β-D-glucoside into DIMBOA-β-D-glucoside. This is described in pathway DIMBOA-glucoside biosynthesis.
